# Solute transport > carrier-mediated transport > IT superfamily > phosphate transporter (PHO)

Organism: Ananas comosus
Source: MapMan bin assignment (PLAZA 5.0)

Genes assigned to this bin (3):
- LOC109727225 (phosphate transporter PHO1-2-like)
- Aco012723
- Aco031160

Identifier: 24.2.7.4
Parent bin: Solute transport > carrier-mediated transport > IT superfamily
